Organism: Helianthus annuus
Source: MapMan bin assignment (PLAZA 5.0)

Genes assigned to this bin (2):
- HanXRQChr16g0522801
- HanXRQChr16g0522791

MapMan bin: Coenzyme metabolism > FMN/FAD biosynthesis > pyrimidine deaminase (PyrD)
Identifier: 7.10.4
Parent bin: Coenzyme metabolism > FMN/FAD biosynthesis
